MapMan bin: Chromatin organisation > organelle machinery > plastid nucleoid-associated activities
Species: Saccharum spontaneum
Database: MapMan bin assignment (PLAZA 5.0)
Identifier: 12.6.2
Parent bin: Chromatin organisation > organelle machinery
Child terms with annotated genes: Chromatin organisation > organelle machinery > plastid nucleoid-associated activities > DNA-binding factor (PEND) (4); Chromatin organisation > organelle machinery > plastid nucleoid-associated activities > regulatory protein (TCP34) (5)

Chromatin organisation > organelle machinery > plastid nucleoid-associated activities > DNA-binding factor (PEND) (4):
Sspon.02G0027860-2B, Sspon.02G0027860-3C, Sspon.02G0027860-4D, Sspon.02G0027860-1A

Chromatin organisation > organelle machinery > plastid nucleoid-associated activities > regulatory protein (TCP34) (5):
Sspon.02G0018950-1A Sspon.02G0018950-1T Sspon.02G0018950-2B Sspon.02G0018950-3C Sspon.02G0018950-4D
